Teichoic acid biosynthesis in Vagococcus fluvialis bH819

Class: Cell wall biogenesis. Proteins placed by automatic annotation (unreviewed entries).

Member: N-acetylglucosaminyldiphosphoundecaprenol N-acetyl-beta-D-mannosaminyltransferase (EC 2.4.1.187). Genes: FM121_04115 (A0A1X6WLV9)
  UDP-N-acetyl-alpha-D-mannosamine + N-acetyl-alpha-D-glucosaminyl-di-trans,octa-cis-undecaprenyl diphosphate = N-acetyl-beta-D-mannosaminyl-(1->4)-N-acetyl-alpha-D-glucosaminyl di-trans,octa-cis-undecaprenyl diphosphate + UDP + H(+) [RHEA:16053]
